Selenoamino acid metabolism in Bacillus pumilus SAFR 032
Subsystem of AGORA2 Bacillus pumilus SAFR 032, a genome-scale metabolic model of Bacillus pumilus SAFR 032, version 2.01. It holds 4 reactions and 8 genes.

- Water + Se-Adenosylselenohomocysteine → Adenosine + Selenohomocysteine in the cytosol. Se-Adenosylselenohomocysteine Hydrolase (EC 3.3.1.1), encoded by BPUM_RS14250 or BPUM_RS12995 or WP_049754943.1.
- Selenohomocysteine + L-serine → Water + Selenocystathionine in the cytosol. Selanocystathionine Beta-Synthase (EC 4.2.1.22), encoded by BPUM_RS11765.
- ATP + proton + selenate → Adenylylselenate + Diphosphate in the cytosol. Selenate Adenylyltransferase (EC 2.7.7.4), encoded by BPUM_RS09530.
- Selenophosphate + L-Seryl-tRNA(Sec) → proton + hydrogenphosphate + L-Selenocysteinyl-tRNA(Sec) in the cytosol. selenocysteine synthase (EC 2.9.1.1), encoded by BPUM_RS15110 or BPUM_RS18405 or BPUM_RS18405 or BPUM_RS02330 or BPUM_RS02330 or BPUM_RS15110.